Organism: Selaginella moellendorffii
Source: MapMan bin assignment (PLAZA 5.0)

Genes assigned to this bin (1):
- SMO356G0078

MapMan bin: RNA processing > RNA modification > adenosine deamination > TAD2-TAD3 tRNA adenosine deaminase complex > component TAD3
Identifier: 16.5.1.2.2
Parent bin: RNA processing > RNA modification > adenosine deamination > TAD2-TAD3 tRNA adenosine deaminase complex
